Lus10027695.g targets
Linum usitatissimum, PlantRegMap

Targets with a motif in a conserved element (21):
Lus10000316.g, Lus10001687.g, Lus10007283.g, Lus10007706.g, Lus10009757.g, Lus10014236.g, Lus10014668.g, Lus10016009.g, Lus10019398.g, Lus10021293.g, Lus10022678.g, Lus10023184.g, Lus10024177.g, Lus10025775.g, Lus10026605.g, Lus10032338.g, Lus10034168.g, Lus10039562.g, Lus10041836.g, Lus10043255.g, Lus10043416.g
